A KEGG organism pathway
Organism: Brevibacterium aurantiacum (Prokaryotes > Bacteria > Actinomycetota > Brevibacterium)
Derived from the reference map by orthology, which does not show that the pathway is active here.

[Reactions]
* Penicillin => 6-Aminopenicillanate. Penicillin + H2O <=> Carboxylate + 6-Aminopenicillanate (R02170, EC 3.5.1.11). Catalysed by penicillin G amidase: BLSMQ_2292.
* Penicillin => Penicilloic acid. Penicillin + H2O <=> Penicilloic acid (R06363, EC 3.5.2.6). Catalysed by beta-lactamase class A: BLSMQ_3316.

[Other genes on the map]
* BLSMQ_3434: Acyl-coenzyme A:6-aminopenicillanic-acid-acyltransferase 40 kDa form [K19200]

The pathway described above: Penicillin and cephalosporin biosynthesis - Brevibacterium aurantiacum
KEGG pathway blin00311
Class: Metabolism > Biosynthesis of other secondary metabolites
